Peptidoglycan biosynthesis in Paenibacillus cremeus

Class: Cell wall biogenesis. Proteins placed by automatic annotation (unreviewed entries).

Member: D-alanine--D-alanine ligase (EC 6.3.2.4). Genes: ddl (FPZ49_08850, A0A559KDI9)
  2 D-alanine + ATP = D-alanyl-D-alanine + ADP + phosphate + H(+) [RHEA:11224]
Member: UDP-N-acetylmuramate dehydrogenase (EC 1.3.1.98). Genes: murB (FPZ49_12715, A0A559KBT7)
  UDP-N-acetyl-alpha-D-muramate + NADP(+) = UDP-N-acetyl-3-O-(1-carboxyvinyl)-alpha-D-glucosamine + NADPH + H(+) [RHEA:12248]
Member: glutamate racemase (EC 5.1.1.3). Genes: racE (FPZ49_27955, A0A559K3G6)
  L-glutamate = D-glutamate [RHEA:12813]
Member: UDP-N-acetylmuramoyl-L-alanine--D-glutamate ligase (EC 6.3.2.9). Genes: murD (FPZ49_12730, A0A559KBU2)
  UDP-N-acetyl-alpha-D-muramoyl-L-alanine + D-glutamate + ATP = UDP-N-acetyl-alpha-D-muramoyl-L-alanyl-D-glutamate + ADP + phosphate + H(+) [RHEA:16429]
Member: UDP-N-acetylglucosamine 1-carboxyvinyltransferase (EC 2.5.1.7). Genes: murA (FPZ49_23065, A0A559K6B8), murA (FPZ49_14055, A0A559KB74), murA (FPZ49_12710, A0A559KBW8), murA (FPZ49_07030, A0A559KFE3)
  phosphoenolpyruvate + UDP-N-acetyl-alpha-D-glucosamine = UDP-N-acetyl-3-O-(1-carboxyvinyl)-alpha-D-glucosamine + phosphate [RHEA:18681]
Member: UDP-N-acetylmuramate--L-alanine ligase (EC 6.3.2.8). Genes: murC (FPZ49_01010, A0A559KIS9)
  UDP-N-acetyl-alpha-D-muramate + L-alanine + ATP = UDP-N-acetyl-alpha-D-muramoyl-L-alanine + ADP + phosphate + H(+) [RHEA:23372]
Member: UDP-N-acetylmuramoyl-L-alanyl-D-glutamate--2,6-diaminopimelate ligase (EC 6.3.2.13). Genes: murE (FPZ49_12745, A0A559KBU5)
  UDP-N-acetyl-alpha-D-muramoyl-L-alanyl-D-glutamate + meso-2,6-diaminopimelate + ATP = UDP-N-acetyl-alpha-D-muramoyl-L-alanyl-gamma-D-glutamyl-meso-2,6-diaminopimelate + ADP + phosphate + H(+) [RHEA:23676]
Member: UDP-N-acetylmuramoyl-tripeptide--D-alanyl-D-alanine ligase (EC 6.3.2.10). Genes: murF (FPZ49_12740, A0A559KBX4)
  D-alanyl-D-alanine + UDP-N-acetyl-alpha-D-muramoyl-L-alanyl-gamma-D-glutamyl-meso-2,6-diaminopimelate + ATP = UDP-N-acetyl-alpha-D-muramoyl-L-alanyl-gamma-D-glutamyl-meso-2,6-diaminopimeloyl-D-alanyl-D-alanine + ADP + phosphate + H(+) [RHEA:28374]
Member: phospho-N-acetylmuramoyl-pentapeptide-transferase (EC 2.7.8.13). Genes: mraY (FPZ49_12735, A0A559KBU0)
  UDP-N-acetyl-alpha-D-muramoyl-L-alanyl-gamma-D-glutamyl-meso-2,6-diaminopimeloyl-D-alanyl-D-alanine + di-trans,octa-cis-undecaprenyl phosphate = di-trans,octa-cis-undecaprenyl diphospho-N-acetyl-alpha-D-muramoyl-L-alanyl-D-glutamyl-meso-2,6-diaminopimeloyl-D-alanyl-D-alanine + UMP [RHEA:28386]
Member: undecaprenyldiphospho-muramoylpentapeptide beta-N-acetylglucosaminyltransferase (EC 2.4.1.227). Genes: murG (FPZ49_12720, A0A559KBU4)
  di-trans,octa-cis-undecaprenyl diphospho-N-acetyl-alpha-D-muramoyl-L-alanyl-D-glutamyl-meso-2,6-diaminopimeloyl-D-alanyl-D-alanine + UDP-N-acetyl-alpha-D-glucosamine = di-trans,octa-cis-undecaprenyl diphospho-[N-acetyl-alpha-D-glucosaminyl-(1->4)]-N-acetyl-alpha-D-muramoyl-L-alanyl-D-glutamyl-meso-2,6-diaminopimeloyl-D-alanyl-D-alanine + UDP + H(+) [RHEA:31227]
Other members. Genes: FPZ49_32435 (A0A559JMG7), amj (FPZ49_29960, A0A559K046), FPZ49_19570 (A0A559K8A9), FPZ49_15105 (A0A559KAI5), FPZ49_13810 (A0A559KAW0), FPZ49_07350 (A0A559KEK5), FPZ49_02275 (A0A559KHI8)
